Purine Ribonucleosides Degradation (SMP0488196)

Organism: Burkholderia cepacia GG4
Category: Metabolite Pathway / Metabolic
Propagated by homology from SMP0002088

Description:
Purine ribonucleoside degradation leads to the production of alpha-D-ribose-1-phosphate. Xanthosine is transported into the cytosol through a xapB. Once in the cytosol xanthosine interacts with phosphate through a xanthosine phosphorylase resulting in the release of a xanthine and a alpha-D-ribose-1-phosphate. Adenosine is transported through a nupC or a nupG transporter, once inside the cytosol it can either react with a phosphate through a adenosine phosphorylase resultin in the release of a adenine and an alpha-D-ribose-1-phosphate. Adenosine reacts with water and hydrogen ion through a adenosine deaminase resulting in the release of ammonium and inosine. Inosine reacts with phosphate through a inosine phosphorylase resulting in the release of a hypoxanthine and an alpha-D-ribose-1-phosphate. Guanosine reacts with a phosphate through a guanosine phosphorylase resulting in the release of a guanine and a alpha-D-ribose-1-phosphate.

Proteins:
Oxidoreductase; Adenine deaminase

Genes in the diagram:
GEM_5063, GEM_1891, GEM_1987, GEM_4693, GEM_1626, GEM_2501, mnmE

Compounds and other labels in the diagram:
Adenine; Adenosine; Ammonium; D-Ribose 5-phosphate; diphosphate; FAD; Guanine; Guanosine; Hydrogen Ion; Hypoxanthine; Inosine; Magnesium; Phosphate; Phosphoribosyl pyrophosphate; Ribose 1-phosphate; Water; Xanthine; Xanthosine; Xanthylic acid